# Degradation of flavonoids - Natronosalvus rutilus
KEGG pathway sawl00946
Organism: Natronosalvus rutilus (Prokaryotes > Archaea > Methanobacteriota > Natronosalvus)
Genes are placed on KEGG's reference pathway by orthology. The organism may not use every step.
Class: Metabolism > Biosynthesis of other secondary metabolites

Reactions:
  Daidzin => Daidzein. Daidzin + H2O <=> Daidzein + beta-D-Glucose (R13051, EC 3.2.1.21). Catalysed by beta-glucosidase: bglX (NGM29_10520), NGM29_12825.
  Genistin => Genistein. Genistin + H2O <=> Genistein + beta-D-Glucose (R13052, EC 3.2.1.21). Catalysed by beta-glucosidase: bglX, NGM29_12825.
  Isoquercitrin => Quercetin. Isoquercitrin + H2O <=> Quercetin + beta-D-Glucose (R13065, EC 3.2.1.21). Catalysed by beta-glucosidase: bglX, NGM29_12825.
  Naringenin 7-O-beta-D-glucoside => Naringenin. Naringenin 7-O-beta-D-glucoside + H2O <=> Naringenin + beta-D-Glucose (R13081, EC 3.2.1.21). Catalysed by beta-glucosidase: bglX, NGM29_12825.
